S-adenosylmethioninamine biosynthesis in Puccinia striiformis

Class: Amine and polyamine biosynthesis. Proteins placed by automatic annotation (unreviewed entries).

Other members. Genes: PSTT_14811 (A0A2S4UKL4)
